EMBL GEMs Microcystis aeruginosa NIES 843: Vitamins and Cofactor Biosynthesis
Organism: Microcystis aeruginosa NIES 843
5 reactions and 3 genes.
The model file names no subsystems; reactions are grouped by the subsystem or pathway that their identifiers have in BiGG, VMH, KEGG or MetaCyc, so a group may be only a fragment of its pathway.

1. Oxygen Independent coproporphyrinogen-III oxidase (CPPPGOAN2)
   2 S-Adenosyl-L-methionine + Coproporphyrinogen III + 2 NADPH + 2 Ferredoxin (oxidized form 4:2) => 2 CO2 + 2 5'-Deoxyadenosine + 2 H+ + 2 L-Methionine + 2 NADP+ + Protoporphyrinogen IX + 2 Ferredoxin (reduced form 4:2)  (cytosol)
   Genes: WP_012265363.1

2. Hydroxymethylpyrimidine kinase (CTP) (HMPK2)
   4-Amino-5-hydroxymethyl-2-methylpyrimidine + CTP => 4-Amino-2-methyl-5-phosphomethylpyrimidine + CDP + H+  (cytosol)
   Genes: WP_012265735.1

3. Hydroxymethylpyrimidine kinase (UTP) (HMPK3)
   4-Amino-5-hydroxymethyl-2-methylpyrimidine + UTP => 4-Amino-2-methyl-5-phosphomethylpyrimidine + H+ + UDP  (cytosol)
   Genes: WP_012265735.1

4. Hydroxymethylpyrimidine kinase (GTP) (HMPK4)
   4-Amino-5-hydroxymethyl-2-methylpyrimidine + GTP => 4-Amino-2-methyl-5-phosphomethylpyrimidine + GDP + H+  (cytosol)
   Genes: WP_012265735.1

5. 5,10-methylenetetrahydrofolate reductase (FADH2) (MTHFR), EC 1.7.99.5
   FADH2 + H+ + 5,10-Methylenetetrahydrofolate => 5-Methyltetrahydrofolate + FAD  (cytosol)
   Genes: WP_012266671.1